A KEGG organism pathway
Organism: Microvirga lotononidis (Prokaryotes > Bacteria > Alphaproteobacteria > Microvirga)
The steps and any description are KEGG's general ones. This genome's genes are matched to them by orthology.

Reaction sequence 1:
1. Pantothenate => D-4'-Phosphopantothenate. ATP + Pantothenate <=> ADP + D-4'-Phosphopantothenate (R03018, EC 2.7.1.33). Catalysed by type I pantothenate kinase: coaA (U0023_08450).
2. D-4'-Phosphopantothenate => (R)-4'-Phosphopantothenoyl-L-cysteine. CTP + D-4'-Phosphopantothenate + L-Cysteine <=> CMP + Diphosphate + (R)-4'-Phosphopantothenoyl-L-cysteine (R04231, EC 6.3.2.5). Catalysed by phosphopantothenoylcysteine decarboxylase / phosphopantothenate---cysteine ligase: coaBC (U0023_07585).
3. (R)-4'-Phosphopantothenoyl-L-cysteine => Pantetheine 4'-phosphate. (R)-4'-Phosphopantothenoyl-L-cysteine <=> Pantetheine 4'-phosphate + CO2 (R03269, EC 4.1.1.36). Catalysed by phosphopantothenoylcysteine decarboxylase / phosphopantothenate---cysteine ligase: coaBC.
4. Pantetheine 4'-phosphate <=> Dephospho-CoA. ATP + Pantetheine 4'-phosphate <=> Diphosphate + Dephospho-CoA (R03035, EC 2.7.7.3). Catalysed by pantetheine-phosphate adenylyltransferase: coaD (U0023_22530).
5. Dephospho-CoA => CoA. ATP + Dephospho-CoA <=> ADP + CoA (R00130, EC 2.7.1.24). Catalysed by dephospho-CoA kinase: coaE (U0023_08220).

Further reactions:
  2-Dehydropantoate <=> (R)-Pantoate. (R)-Pantoate + NADP+ <=> 2-Dehydropantoate + NADPH + H+ (R02472, EC 1.1.1.169). Catalysed by 2-dehydropantoate 2-reductase: U0023_15230, U0023_18625.
  L-Valine <=> 3-Methyl-2-oxobutanoic acid. L-Valine + 2-Oxoglutarate <=> 3-Methyl-2-oxobutanoic acid + L-Glutamate (R01214, EC 2.6.1.42). Catalysed by branched-chain amino acid aminotransferase: U0023_13685, U0023_15820.
  3-Aminopropanal => beta-Alanine. 3-Aminopropanal + NAD+ + H2O <=> beta-Alanine + NADH + H+ (R00904, EC 1.2.1.3). Catalysed by aldehyde dehydrogenase (NAD+): U0023_25070, U0023_27715, U0023_32215, U0023_17910.
  Pantetheine 4'-phosphate <=> Dephospho-CoA. Dephospho-CoA + H2O <=> Pantetheine 4'-phosphate + AMP (R03036, EC 3.6.1.9). Catalysed by nucleoside triphosphate diphosphatase: mazG (U0023_20180).
  CoA + Apo-[acyl-carrier protein] => Acyl-carrier protein + Adenosine 3',5'-bisphosphate. CoA + Apo-[acyl-carrier protein] <=> Adenosine 3',5'-bisphosphate + Acyl-carrier protein (R01625, EC 2.7.8.7, 2.7.8.-). Catalysed by holo-[acyl-carrier protein] synthase: acpS (U0023_20890); 4'-phosphopantetheinyl transferase: U0023_19745.
  Pyruvate => (S)-2-Acetolactate. (S)-2-Acetolactate + CO2 <=> 2 Pyruvate (R00226, EC 2.2.1.6). Catalysed by acetolactate synthase I/II/III large subunit: U0023_28250, U0023_01655, U0023_06565; acetolactate synthase I/III small subunit: ilvN (U0023_01645).
  (S)-2-Acetolactate => (R)-2,3-Dihydroxy-3-methylbutanoate. (R)-2,3-Dihydroxy-3-methylbutanoate + NADP+ <=> (S)-2-Acetolactate + NADPH + H+ (R04439, EC 1.1.1.86). Catalysed by ketol-acid reductoisomerase: ilvC (U0023_01635).
  (R)-2,3-Dihydroxy-3-methylbutanoate => 3-Methyl-2-oxobutanoic acid. (R)-2,3-Dihydroxy-3-methylbutanoate <=> 3-Methyl-2-oxobutanoic acid + H2O (R04441, EC 4.2.1.9). Catalysed by dihydroxy-acid dehydratase: ilvD (U0023_02740), ilvD (U0023_18030).
  5,6-Dihydrouracil => 3-Ureidopropionate. 5,6-Dihydrouracil + H2O <=> 3-Ureidopropionate (R02269, EC 3.5.2.2). Catalysed by dihydropyrimidinase: hydA (U0023_04440), hydA (U0023_17700).
  Pantetheine => Pantetheine 4'-phosphate. ATP + Pantetheine <=> ADP + Pantetheine 4'-phosphate (R02971, EC 2.7.1.33). Catalysed by type I pantothenate kinase: coaA.
  N-((R)-Pantothenoyl)-L-cysteine => (R)-4'-Phosphopantothenoyl-L-cysteine. ATP + N-((R)-Pantothenoyl)-L-cysteine <=> ADP + (R)-4'-Phosphopantothenoyl-L-cysteine (R04391, EC 2.7.1.33). Catalysed by type I pantothenate kinase: coaA.

This pathway is Pantothenate and CoA biosynthesis - Microvirga lotononidis.
KEGG pathway mld00770
Class: Metabolism > Metabolism of cofactors and vitamins

Modules complete in this genome:
  Valine/isoleucine biosynthesis, pyruvate => valine / 2-oxobutanoate => isoleucine (M00019)
  Coenzyme A biosynthesis, pantothenate => CoA (M00120)
